Galactose metabolism in Morchella conica CCBAS932

Class: Carbohydrate metabolism. Proteins placed by automatic annotation (unreviewed entries).

Member: galactokinase (EC 2.7.1.6). Genes: P167DRAFT_525105 (A0A3N4KNA9)
  alpha-D-galactose + ATP = alpha-D-galactose 1-phosphate + ADP + H(+) [RHEA:13553]
Member: UDP-glucose--hexose-1-phosphate uridylyltransferase (EC 2.7.7.12). Genes: P167DRAFT_529237 (A0A3N4KQJ8)
  alpha-D-galactose 1-phosphate + UDP-alpha-D-glucose = alpha-D-glucose 1-phosphate + UDP-alpha-D-galactose [RHEA:13989]
Member: UDP-glucose 4-epimerase (EC 5.1.3.2). Genes: P167DRAFT_513133 (A0A3N4KHD0)
  UDP-alpha-D-glucose = UDP-alpha-D-galactose [RHEA:22168]
